Pathway: Tyrosine metabolism - Acinetobacter lanii
KEGG pathway alj00350
Organism: Acinetobacter lanii (Prokaryotes > Bacteria > other Gammaproteobacteria > Acinetobacter)
Derived from the reference map by orthology, which does not show that the pathway is active here.
Class: Metabolism > Amino acid metabolism

Reactions:
L-Tyrosine <=> 3-(4-Hydroxyphenyl)pyruvate. L-Tyrosine + 2-Oxoglutarate <=> 3-(4-Hydroxyphenyl)pyruvate + L-Glutamate (R00734, EC 2.6.1.1, 2.6.1.57, 2.6.1.9). Catalysed by aspartate aminotransferase: G8D99_09965; histidinol-phosphate aminotransferase: G8D99_12110; aromatic-amino-acid transaminase: G8D99_07690.
5-Carboxymethyl-2-hydroxymuconate <=> 5-Carboxy-2-oxohept-3-enedioate (R04379, EC 5.3.3.10). Catalysed by 5-carboxymethyl-2-hydroxymuconate isomerase: G8D99_06730.
3,4-Dihydroxyphenylethyleneglycol <=> 3,4-Dihydroxymandelaldehyde. 3,4-Dihydroxyphenylethyleneglycol + NAD+ <=> 3,4-Dihydroxymandelaldehyde + NADH + H+ (R04880, EC 1.1.1.1). Catalysed by S-(hydroxymethyl)glutathione dehydrogenase / alcohol dehydrogenase: G8D99_07685.
